Wybutosine-tRNA(Phe) biosynthesis in Diaporthe ampelina

Class: tRNA modification. Proteins placed by automatic annotation (unreviewed entries).

Member: tRNA 4-demethylwyosine synthase (AdoMet-dependent) (EC 4.1.3.44). Genes: UCDDA912_g03984 (A0A0G2I8A9)
  N(1)-methylguanosine(37) in tRNA(Phe) + pyruvate + S-adenosyl-L-methionine = 4-demethylwyosine(37) in tRNA(Phe) + 5'-deoxyadenosine + L-methionine + CO2 + H2O [RHEA:36347]
